AGORA2 Enterococcus faecalis ERR2230129: Transport, extracellular (part 2 of 2)
Organism: Enterococcus faecalis ERR2230129
157 reactions and 160 genes.

72. Transport of Glycylleucine by the Apical Pept1 Amino Acid Transporters
   Glycylleucine [extracellular space] + H+ [extracellular space] -> Glycylleucine [cytosol] + H+ [cytosol]
   Genes: (ERR2230129.contigs.RAST.CDS.120 or ERR2230129.contigs.RAST.CDS.302) or (ERR2230129.contigs.RAST.CDS.300 or ERR2230129.contigs.RAST.CDS.122) or (ERR2230129.contigs.RAST.CDS.119 or ERR2230129.contigs.RAST.CDS.301) or (ERR2230129.contigs.RAST.CDS.1969 or ERR2230129.contigs.RAST.CDS.2764 or ERR2230129.contigs.RAST.CDS.328 or ERR2230129.contigs.RAST.CDS.22 or ERR2230129.contigs.RAST.CDS.139 or ERR2230129.contigs.RAST.CDS.123 or ERR2230129.contigs.RAST.CDS.327 or ERR2230129.contigs.RAST.CDS.747 or ERR2230129.contigs.RAST.CDS.1296 or ERR2230129.contigs.RAST.CDS.23 or ERR2230129.contigs.RAST.CDS.297 or ERR2230129.contigs.RAST.CDS.2238 or ERR2230129.contigs.RAST.CDS.1384)
   MetaNetX MNXR100350

73. Glycyl-L-methionine transport via ABC system
   ATP [cytosol] + Glycyl-L-methionine [extracellular space] + H2O [cytosol] -> ADP [cytosol] + Glycyl-L-methionine [cytosol] + H+ [cytosol] + phosphate [cytosol]
   Genes: (ERR2230129.contigs.RAST.CDS.302 or ERR2230129.contigs.RAST.CDS.120) or (ERR2230129.contigs.RAST.CDS.122 or ERR2230129.contigs.RAST.CDS.300) or (ERR2230129.contigs.RAST.CDS.119 or ERR2230129.contigs.RAST.CDS.301) or (ERR2230129.contigs.RAST.CDS.327 or ERR2230129.contigs.RAST.CDS.747 or ERR2230129.contigs.RAST.CDS.23 or ERR2230129.contigs.RAST.CDS.1296 or ERR2230129.contigs.RAST.CDS.2238 or ERR2230129.contigs.RAST.CDS.297 or ERR2230129.contigs.RAST.CDS.1384 or ERR2230129.contigs.RAST.CDS.328 or ERR2230129.contigs.RAST.CDS.2764 or ERR2230129.contigs.RAST.CDS.1969 or ERR2230129.contigs.RAST.CDS.123 or ERR2230129.contigs.RAST.CDS.22 or ERR2230129.contigs.RAST.CDS.139)
   MetaNetX MNXR66730

74. Glycyl-L-phenylalanine transport via ABC system
   ATP [cytosol] + Glycylphenylalanine [extracellular space] + H2O [cytosol] -> ADP [cytosol] + Glycylphenylalanine [cytosol] + H+ [cytosol] + phosphate [cytosol]
   Genes: (ERR2230129.contigs.RAST.CDS.120 or ERR2230129.contigs.RAST.CDS.302) or (ERR2230129.contigs.RAST.CDS.122 or ERR2230129.contigs.RAST.CDS.300) or (ERR2230129.contigs.RAST.CDS.119 or ERR2230129.contigs.RAST.CDS.301) or (ERR2230129.contigs.RAST.CDS.747 or ERR2230129.contigs.RAST.CDS.327 or ERR2230129.contigs.RAST.CDS.2238 or ERR2230129.contigs.RAST.CDS.297 or ERR2230129.contigs.RAST.CDS.1384 or ERR2230129.contigs.RAST.CDS.23 or ERR2230129.contigs.RAST.CDS.1296 or ERR2230129.contigs.RAST.CDS.1969 or ERR2230129.contigs.RAST.CDS.2764 or ERR2230129.contigs.RAST.CDS.328 or ERR2230129.contigs.RAST.CDS.139 or ERR2230129.contigs.RAST.CDS.22 or ERR2230129.contigs.RAST.CDS.123)
   MetaNetX MNXR29610

75. Glycyl-L-proline transport via ABC system
   ATP [cytosol] + Glycylproline [extracellular space] + H2O [cytosol] -> ADP [cytosol] + Glycylproline [cytosol] + H+ [cytosol] + phosphate [cytosol]
   Genes: (ERR2230129.contigs.RAST.CDS.120 or ERR2230129.contigs.RAST.CDS.302) or (ERR2230129.contigs.RAST.CDS.122 or ERR2230129.contigs.RAST.CDS.300) or (ERR2230129.contigs.RAST.CDS.301 or ERR2230129.contigs.RAST.CDS.119) or (ERR2230129.contigs.RAST.CDS.1384 or ERR2230129.contigs.RAST.CDS.2238 or ERR2230129.contigs.RAST.CDS.297 or ERR2230129.contigs.RAST.CDS.23 or ERR2230129.contigs.RAST.CDS.1296 or ERR2230129.contigs.RAST.CDS.747 or ERR2230129.contigs.RAST.CDS.327 or ERR2230129.contigs.RAST.CDS.123 or ERR2230129.contigs.RAST.CDS.139 or ERR2230129.contigs.RAST.CDS.22 or ERR2230129.contigs.RAST.CDS.2764 or ERR2230129.contigs.RAST.CDS.328 or ERR2230129.contigs.RAST.CDS.1969)
   MetaNetX MNXR27780

76. Glycyl-L-tyrosine transport via ABC system
   ATP [cytosol] + Glycyl-L-tyrosine [extracellular space] + H2O [cytosol] -> ADP [cytosol] + Glycyl-L-tyrosine [cytosol] + H+ [cytosol] + phosphate [cytosol]
   Genes: (ERR2230129.contigs.RAST.CDS.120 or ERR2230129.contigs.RAST.CDS.302) or (ERR2230129.contigs.RAST.CDS.122 or ERR2230129.contigs.RAST.CDS.300) or (ERR2230129.contigs.RAST.CDS.119 or ERR2230129.contigs.RAST.CDS.301) or (ERR2230129.contigs.RAST.CDS.327 or ERR2230129.contigs.RAST.CDS.747 or ERR2230129.contigs.RAST.CDS.1296 or ERR2230129.contigs.RAST.CDS.23 or ERR2230129.contigs.RAST.CDS.297 or ERR2230129.contigs.RAST.CDS.2238 or ERR2230129.contigs.RAST.CDS.1384 or ERR2230129.contigs.RAST.CDS.2764 or ERR2230129.contigs.RAST.CDS.328 or ERR2230129.contigs.RAST.CDS.1969 or ERR2230129.contigs.RAST.CDS.123 or ERR2230129.contigs.RAST.CDS.22 or ERR2230129.contigs.RAST.CDS.139)
   MetaNetX MNXR29611

77. Glycine Reversible Transport via Proton Symport
   Glycine [extracellular space] + H+ [extracellular space] <-> Glycine [cytosol] + H+ [cytosol]
   MetaNetX MNXR100368

78. guanine transport in via proton symport
   Guanine [extracellular space] + H+ [extracellular space] -> Guanine [cytosol] + H+ [cytosol]

79. H2O Transport via Diffusion
   H2O [extracellular space] <-> H2O [cytosol]
   MetaNetX MNXR98641

80. Heme transport via ABC system, EC 3.6.3.41
   ATP [cytosol] + H2O [cytosol] + Protoheme [extracellular space] -> ADP [cytosol] + H+ [cytosol] + Protoheme [cytosol] + phosphate [cytosol]
   MetaNetX MNXR76153

81. Mercury (Hg+2) ABC transporter
   ATP [cytosol] + H2O [cytosol] + Hg2+ [cytosol] -> ADP [cytosol] + H+ [cytosol] + Hg2+ [extracellular space] + phosphate [cytosol]
   Genes: ERR2230129.contigs.RAST.CDS.2278 or ERR2230129.contigs.RAST.CDS.794 or ERR2230129.contigs.RAST.CDS.1600 or ERR2230129.contigs.RAST.CDS.266 or ERR2230129.contigs.RAST.CDS.2644
   MetaNetX MNXR2956

82. L-histidine reversible transport via proton symport
   H+ [extracellular space] + L-histidine [extracellular space] <-> H+ [cytosol] + L-histidine [cytosol]
   MetaNetX MNXR2972

83. Hypoxanthine Transport
   Hypoxanthine [extracellular space] <-> Hypoxanthine [cytosol]
   Genes: ERR2230129.contigs.RAST.CDS.1187 or ERR2230129.contigs.RAST.CDS.513
   MetaNetX MNXR100749

84. L-isoleucine reversible transport via proton symport
   H+ [extracellular space] + L-isoleucine [extracellular space] <-> H+ [cytosol] + L-isoleucine [cytosol]
   Genes: ERR2230129.contigs.RAST.CDS.108
   MetaNetX MNXR3095

85. Lactose transport via PEP:Pyr PTS, EC 2.8.3.1
   Lactose [extracellular space] + Phosphoenolpyruvate [cytosol] -> Lactose 6-phosphate [cytosol] + Pyruvate [cytosol]
   Genes: ERR2230129.contigs.RAST.CDS.2506 or ERR2230129.contigs.RAST.CDS.2507 or ERR2230129.contigs.RAST.CDS.2506
   MetaNetX MNXR3198

86. L-leucine reversible transport via proton symport
   H+ [extracellular space] + L-leucine [extracellular space] <-> H+ [cytosol] + L-leucine [cytosol]
   Genes: ERR2230129.contigs.RAST.CDS.108
   MetaNetX MNXR3223

87. L-lysine reversible transport via proton symport
   H+ [extracellular space] + L-lysine [extracellular space] <-> H+ [cytosol] + L-lysine [cytosol]
   MetaNetX MNXR3355

88. L-Lactate Reversible Transport via Proton Symport
   H+ [extracellular space] + L-lactate [extracellular space] <-> H+ [cytosol] + L-lactate [cytosol]
   MetaNetX MNXR101277

89. maltohexaose transport via ABC system
   ATP [cytosol] + H2O [cytosol] + Maltohexaose [extracellular space] -> ADP [cytosol] + H+ [cytosol] + Maltohexaose [cytosol] + phosphate [cytosol]
   Genes: ERR2230129.contigs.RAST.CDS.347 or ERR2230129.contigs.RAST.CDS.346 or ERR2230129.contigs.RAST.CDS.348
   MetaNetX MNXR55687

90. Maltotriose transport via ABC system, EC 3.6.3
   ATP [cytosol] + H2O [cytosol] + maltotriose [extracellular space] -> ADP [cytosol] + H+ [cytosol] + maltotriose [cytosol] + phosphate [cytosol]
   Genes: ERR2230129.contigs.RAST.CDS.348 and ERR2230129.contigs.RAST.CDS.347 and ERR2230129.contigs.RAST.CDS.346 and unknown gene
   MetaNetX MNXR55689

91. maltose transport via ABC system, EC 3.6.3.19
   ATP [cytosol] + H2O [cytosol] + Maltose [extracellular space] -> ADP [cytosol] + H+ [cytosol] + Maltose [cytosol] + phosphate [cytosol]
   Genes: (ERR2230129.contigs.RAST.CDS.1017 and ERR2230129.contigs.RAST.CDS.1018 and ERR2230129.contigs.RAST.CDS.1016) or ERR2230129.contigs.RAST.CDS.1083 or (ERR2230129.contigs.RAST.CDS.346 and ERR2230129.contigs.RAST.CDS.347 and ERR2230129.contigs.RAST.CDS.348)
   MetaNetX MNXR3403

92. maltose transport via PEP:Pyr PTS
   Maltose [extracellular space] + Phosphoenolpyruvate [cytosol] -> Maltose 6-phosphate [cytosol] + Pyruvate [cytosol]
   Genes: (ERR2230129.contigs.RAST.CDS.1264 or ERR2230129.contigs.RAST.CDS.1102) and unknown gene and (ERR2230129.contigs.RAST.CDS.1264 or ERR2230129.contigs.RAST.CDS.1102) and ERR2230129.contigs.RAST.CDS.2393
   MetaNetX MNXR3404

93. L-malate reversible transport via proton symport
   H+ [extracellular space] + L-malate [extracellular space] <-> H+ [cytosol] + L-malate [cytosol]
   MetaNetX MNXR3409

94. mannose transport via ABC transporter
   ATP [cytosol] + H2O [cytosol] + D-Mannose [extracellular space] -> ADP [cytosol] + H+ [cytosol] + D-Mannose [cytosol] + phosphate [cytosol]

95. D-mannose transport via PEP:Pyr PTS
   D-Mannose [extracellular space] + Phosphoenolpyruvate [cytosol] -> D-Mannose 6-phosphate [cytosol] + Pyruvate [cytosol]
   Genes: (ERR2230129.contigs.RAST.CDS.399 or ERR2230129.contigs.RAST.CDS.2754 or ERR2230129.contigs.RAST.CDS.1259 or ERR2230129.contigs.RAST.CDS.701) or (ERR2230129.contigs.RAST.CDS.2393 and (ERR2230129.contigs.RAST.CDS.396 or ERR2230129.contigs.RAST.CDS.1257 or ERR2230129.contigs.RAST.CDS.2758) and (ERR2230129.contigs.RAST.CDS.397 or ERR2230129.contigs.RAST.CDS.2547 or ERR2230129.contigs.RAST.CDS.1257 or ERR2230129.contigs.RAST.CDS.740 or ERR2230129.contigs.RAST.CDS.1256 or ERR2230129.contigs.RAST.CDS.2756) and unknown gene and (ERR2230129.contigs.RAST.CDS.700 or ERR2230129.contigs.RAST.CDS.2755 or ERR2230129.contigs.RAST.CDS.1258 or ERR2230129.contigs.RAST.CDS.398))
   MetaNetX MNXR3429

96. L-methionyl-L-alanine transport via ABC system
   ATP [cytosol] + H2O [cytosol] + L-methionyl-L-alanine [extracellular space] -> ADP [cytosol] + H+ [cytosol] + L-methionyl-L-alanine [cytosol] + phosphate [cytosol]
   Genes: (ERR2230129.contigs.RAST.CDS.302 or ERR2230129.contigs.RAST.CDS.120) or (ERR2230129.contigs.RAST.CDS.122 or ERR2230129.contigs.RAST.CDS.300) or (ERR2230129.contigs.RAST.CDS.119 or ERR2230129.contigs.RAST.CDS.301) or (ERR2230129.contigs.RAST.CDS.747 or ERR2230129.contigs.RAST.CDS.327 or ERR2230129.contigs.RAST.CDS.1384 or ERR2230129.contigs.RAST.CDS.2238 or ERR2230129.contigs.RAST.CDS.297 or ERR2230129.contigs.RAST.CDS.23 or ERR2230129.contigs.RAST.CDS.1296 or ERR2230129.contigs.RAST.CDS.1969 or ERR2230129.contigs.RAST.CDS.2764 or ERR2230129.contigs.RAST.CDS.328 or ERR2230129.contigs.RAST.CDS.22 or ERR2230129.contigs.RAST.CDS.139 or ERR2230129.contigs.RAST.CDS.123)
   MetaNetX MNXR79907

97. D-methionine transport via ABC system
   ATP [cytosol] + H2O [cytosol] + D-Methionine [extracellular space] -> ADP [cytosol] + H+ [cytosol] + D-Methionine [cytosol] + phosphate [cytosol]
   Genes: unknown gene and (ERR2230129.contigs.RAST.CDS.1520 or ERR2230129.contigs.RAST.CDS.857) and (ERR2230129.contigs.RAST.CDS.858 or ERR2230129.contigs.RAST.CDS.686 or ERR2230129.contigs.RAST.CDS.1519)
   MetaNetX MNXR3489

98. L-methionine S-oxide transport via ABC system
   ATP [cytosol] + H2O [cytosol] + L-Methionine Sulfoxide [extracellular space] -> ADP [cytosol] + H+ [cytosol] + L-Methionine Sulfoxide [cytosol] + phosphate [cytosol]
   Genes: unknown gene and (ERR2230129.contigs.RAST.CDS.1520 or ERR2230129.contigs.RAST.CDS.857) and (ERR2230129.contigs.RAST.CDS.858 or ERR2230129.contigs.RAST.CDS.686 or ERR2230129.contigs.RAST.CDS.1519)
   MetaNetX MNXR3496

99. L-methionine R-oxide transport via ABC system
   ATP [cytosol] + H2O [cytosol] + L-methionine-R-sulfoxide [extracellular space] -> ADP [cytosol] + H+ [cytosol] + L-methionine-R-sulfoxide [cytosol] + phosphate [cytosol]
   Genes: (ERR2230129.contigs.RAST.CDS.858 or ERR2230129.contigs.RAST.CDS.686 or ERR2230129.contigs.RAST.CDS.1519) and (ERR2230129.contigs.RAST.CDS.1520 or ERR2230129.contigs.RAST.CDS.857) and unknown gene
   MetaNetX MNXR27805

100. L-methionine transport via ABC system
   ATP [cytosol] + H2O [cytosol] + L-methionine [extracellular space] -> ADP [cytosol] + H+ [cytosol] + L-methionine [cytosol] + phosphate [cytosol]
   Genes: (ERR2230129.contigs.RAST.CDS.1520 or ERR2230129.contigs.RAST.CDS.857) and (ERR2230129.contigs.RAST.CDS.686 or ERR2230129.contigs.RAST.CDS.1519 or ERR2230129.contigs.RAST.CDS.858) and unknown gene
   MetaNetX MNXR3503

101. Menaquinone Secretion/ Uptake (Menaquinone 8)
   Menaquinone 8 [cytosol] <-> Menaquinone 8 [extracellular space]

102. mannitol transport via PEP:Pyr PTS
   D-Mannitol [extracellular space] + Phosphoenolpyruvate [cytosol] -> D-Mannitol 1-phosphate [cytosol] + Pyruvate [cytosol]
   Genes: unknown gene and (ERR2230129.contigs.RAST.CDS.2593 or ERR2230129.contigs.RAST.CDS.2590) and ERR2230129.contigs.RAST.CDS.2393 and (ERR2230129.contigs.RAST.CDS.2595 or ERR2230129.contigs.RAST.CDS.2591) and (ERR2230129.contigs.RAST.CDS.2595 or ERR2230129.contigs.RAST.CDS.2591)
   MetaNetX MNXR38088

103. manganese transport via ABC system, EC 3.6.3.35
   ATP [cytosol] + H2O [cytosol] + Mn2+ [extracellular space] -> ADP [cytosol] + H+ [cytosol] + Mn2+ [cytosol] + phosphate [cytosol]
   Genes: (ERR2230129.contigs.RAST.CDS.863 or ERR2230129.contigs.RAST.CDS.61) and (ERR2230129.contigs.RAST.CDS.60 or ERR2230129.contigs.RAST.CDS.862) and (ERR2230129.contigs.RAST.CDS.62 or ERR2230129.contigs.RAST.CDS.864) and unknown gene
   MetaNetX MNXR19986

104. manganese transport in via proton symport
   H+ [extracellular space] + Mn2+ [extracellular space] -> H+ [cytosol] + Mn2+ [cytosol]
   Genes: ERR2230129.contigs.RAST.CDS.442 or ERR2230129.contigs.RAST.CDS.331
   MetaNetX MNXR69476

105. Menaquinone 7 secretion
   Menaquinone 7 [cytosol] -> Menaquinone 7 [extracellular space]

106. Transport of Thf, Extracellular
   5-Methyltetrahydrofolate [cytosol] -> 5-Methyltetrahydrofolate [extracellular space]

107. Nicotinic acid transport by proton symport reversible
   H+ [cytosol] + Nicotinate [cytosol] <-> H+ [extracellular space] + Nicotinate [extracellular space]

108. Sodium Proton Antiporter (H:Na Is 1:1)
   H+ [extracellular space] + Sodium [cytosol] <-> H+ [cytosol] + Sodium [extracellular space]
   Genes: (ERR2230129.contigs.RAST.CDS.2646 or ERR2230129.contigs.RAST.CDS.2175) or (unknown gene and (ERR2230129.contigs.RAST.CDS.2646 or ERR2230129.contigs.RAST.CDS.2175))
   MetaNetX MNXR101803

109. Transport of Ammonium ion, EC 3.2.1.18
   Ammonium [extracellular space] <-> Ammonium [cytosol]
   MetaNetX MNXR82602

110. nitrite transport in via proton symport, reversible
   H+ [extracellular space] + Nitrite [extracellular space] <-> H+ [cytosol] + Nitrite [cytosol]
   Genes: ERR2230129.contigs.RAST.CDS.2791
   MetaNetX MNXR101984

111. nitrate transport via ABC system
   ATP [cytosol] + H2O [cytosol] + Nitrate [extracellular space] -> ADP [cytosol] + H+ [cytosol] + Nitrate [cytosol] + phosphate [cytosol]
   MetaNetX MNXR19979

112. O2 transport in via diffusion
   O2 [extracellular space] -> O2 [cytosol]

113. Octadecanoate transport via proton symport
   H+ [extracellular space] + octadecanoate (n-C18:0) [extracellular space] -> H+ [cytosol] + octadecanoate (n-C18:0) [cytosol]
   MetaNetX MNXR3943

114. Lead (Pb+2) ABC transporter
   ATP [cytosol] + H2O [cytosol] + Lead [cytosol] -> ADP [cytosol] + H+ [cytosol] + Lead [extracellular space] + phosphate [cytosol]
   Genes: ERR2230129.contigs.RAST.CDS.266 or ERR2230129.contigs.RAST.CDS.1600 or ERR2230129.contigs.RAST.CDS.2644 or ERR2230129.contigs.RAST.CDS.794 or ERR2230129.contigs.RAST.CDS.2278
   MetaNetX MNXR94339

115. L-phenylalanine reversible transport via proton symport
   H+ [extracellular space] + L-phenylalanine [extracellular space] <-> H+ [cytosol] + L-phenylalanine [cytosol]
   MetaNetX MNXR29122

116. phosphate transport via ABC system, EC 3.6.3.27
   ATP [cytosol] + H2O [cytosol] + phosphate [extracellular space] -> ADP [cytosol] + H+ [cytosol] + 2 phosphate [cytosol]
   Genes: (ERR2230129.contigs.RAST.CDS.2003 or ERR2230129.contigs.RAST.CDS.2004) and (ERR2230129.contigs.RAST.CDS.2000 or ERR2230129.contigs.RAST.CDS.2054) and ERR2230129.contigs.RAST.CDS.2002 and ERR2230129.contigs.RAST.CDS.2001
   MetaNetX MNXR4293

117. Transport of Orthophosphate, EC 3.2.1.18
   H+ [extracellular space] + phosphate [extracellular space] <-> H+ [cytosol] + phosphate [cytosol]
   Genes: ERR2230129.contigs.RAST.CDS.1476
   MetaNetX MNXR4295

118. Pantothenate transport via ECF transporter
   ATP [cytosol] + H2O [cytosol] + (R)-Pantothenate [extracellular space] -> ADP [cytosol] + H+ [cytosol] + phosphate [cytosol] + (R)-Pantothenate [cytosol]

119. Diphosphate export via proton symport
   H+ [cytosol] + Diphosphate [cytosol] -> H+ [extracellular space] + Diphosphate [extracellular space]
   Genes: ERR2230129.contigs.RAST.CDS.1476
   MetaNetX MNXR29077

120. L-proline transport via ABC system
   ATP [cytosol] + H2O [cytosol] + L-proline [extracellular space] -> ADP [cytosol] + H+ [cytosol] + phosphate [cytosol] + L-proline [cytosol]
   Genes: ERR2230129.contigs.RAST.CDS.2357 or ERR2230129.contigs.RAST.CDS.2358
   MetaNetX MNXR4453

121. Putrescine-ABC transport, EC 3.6.3.31
   ATP [cytosol] + H2O [cytosol] + Putrescine [extracellular space] -> ADP [cytosol] + H+ [cytosol] + phosphate [cytosol] + Putrescine [cytosol]
   Genes: (ERR2230129.contigs.RAST.CDS.1927 or ERR2230129.contigs.RAST.CDS.1625) and (ERR2230129.contigs.RAST.CDS.1928 or ERR2230129.contigs.RAST.CDS.1622 or ERR2230129.contigs.RAST.CDS.822) and unknown genes and (ERR2230129.contigs.RAST.CDS.1926 or ERR2230129.contigs.RAST.CDS.1623) and (ERR2230129.contigs.RAST.CDS.1624 or ERR2230129.contigs.RAST.CDS.1925) and unknown gene
   MetaNetX MNXR29076

122. Pyridoxamine transport via ECF transporter
   ATP [cytosol] + H2O [cytosol] + Pyridoxamine [extracellular space] -> ADP [cytosol] + H+ [cytosol] + phosphate [cytosol] + Pyridoxamine [cytosol]

123. Pyridoxine transport via ECF transporter
   ATP [cytosol] + H2O [cytosol] + Pyridoxine [extracellular space] -> ADP [cytosol] + H+ [cytosol] + phosphate [cytosol] + Pyridoxine [cytosol]

124. Pyridoxal transport via ECF transporter
   ATP [cytosol] + H2O [cytosol] + Pyridoxal [extracellular space] -> ADP [cytosol] + H+ [cytosol] + phosphate [cytosol] + Pyridoxal [cytosol]

125. Ubiquinone-8 uptake via ABC transporter
   ATP [cytosol] + H2O [cytosol] + Ubiquinone-8 [extracellular space] -> ADP [cytosol] + H+ [cytosol] + phosphate [cytosol] + Ubiquinone-8 [cytosol]

126. riboflavin transport in via proton symport reversible
   H+ [extracellular space] + Riboflavin [extracellular space] <-> H+ [cytosol] + Riboflavin [cytosol]
   Genes: ERR2230129.contigs.RAST.CDS.2207
   MetaNetX MNXR4624

127. salicin transport via PEP:Pyr PTS
   Phosphoenolpyruvate [cytosol] + Salicin [extracellular space] -> Pyruvate [cytosol] + Salicin 6-phosphate [cytosol]
   Genes: (ERR2230129.contigs.RAST.CDS.2671 or ERR2230129.contigs.RAST.CDS.2146 or ERR2230129.contigs.RAST.CDS.1578) and (ERR2230129.contigs.RAST.CDS.2146 or ERR2230129.contigs.RAST.CDS.2671 or ERR2230129.contigs.RAST.CDS.1578) and unknown gene and (ERR2230129.contigs.RAST.CDS.2146 or ERR2230129.contigs.RAST.CDS.2671 or ERR2230129.contigs.RAST.CDS.1578) and ERR2230129.contigs.RAST.CDS.2393
   MetaNetX MNXR55898

128. D sorbitol transport via PEPPyr PTS
   Phosphoenolpyruvate [cytosol] + D-glucitol [extracellular space] -> Pyruvate [cytosol] + D-Sorbitol 6-phosphate [cytosol]
   Genes: ERR2230129.contigs.RAST.CDS.2393 and ERR2230129.contigs.RAST.CDS.1212 and ERR2230129.contigs.RAST.CDS.1214 and unknown gene and ERR2230129.contigs.RAST.CDS.1213
   MetaNetX MNXR4785

129. L-serine reversible transport via proton symport
   H+ [extracellular space] + L-serine [extracellular space] <-> H+ [cytosol] + L-serine [cytosol]
   MetaNetX MNXR104352

130. sulfate transport in via proton symport
   H+ [extracellular space] + sulfate [extracellular space] <-> H+ [cytosol] + sulfate [cytosol]
   Genes: ERR2230129.contigs.RAST.CDS.311 or ERR2230129.contigs.RAST.CDS.148
   MetaNetX MNXR4870

131. spermidine transport via ABC system, EC 3.6.3.31
   ATP [cytosol] + H2O [cytosol] + Spermidine [extracellular space] -> ADP [cytosol] + H+ [cytosol] + phosphate [cytosol] + Spermidine [cytosol]
   Genes: unknown gene and (ERR2230129.contigs.RAST.CDS.1925 or ERR2230129.contigs.RAST.CDS.1624) and unknown genes and (ERR2230129.contigs.RAST.CDS.1926 or ERR2230129.contigs.RAST.CDS.1623) and (ERR2230129.contigs.RAST.CDS.1625 or ERR2230129.contigs.RAST.CDS.1927) and (ERR2230129.contigs.RAST.CDS.1622 or ERR2230129.contigs.RAST.CDS.1928 or ERR2230129.contigs.RAST.CDS.822)
   MetaNetX MNXR29075

132. succinate transport via proton symport
   H+ [extracellular space] + Succinate [extracellular space] <-> H+ [cytosol] + Succinate [cytosol]
   MetaNetX MNXR4949

133. sucrose transport via PEP:Pyr PTS, EC 2.7.1.69
   Phosphoenolpyruvate [cytosol] + Sucrose [extracellular space] -> Pyruvate [cytosol] + Sucrose 6-phosphate [cytosol]
   Genes: unknown gene and (ERR2230129.contigs.RAST.CDS.2152 or ERR2230129.contigs.RAST.CDS.1469) and (ERR2230129.contigs.RAST.CDS.1469 or ERR2230129.contigs.RAST.CDS.2152) and ERR2230129.contigs.RAST.CDS.2393
   MetaNetX MNXR4963

134. Tetrahydrofolate secretion
   5,6,7,8-Tetrahydrofolate [cytosol] -> 5,6,7,8-Tetrahydrofolate [extracellular space]

135. thiamine transport via ABC system
   ATP [cytosol] + H2O [cytosol] + Thiamin [extracellular space] -> ADP [cytosol] + H+ [cytosol] + phosphate [cytosol] + Thiamin [cytosol]
   Genes: unknown gene and ERR2230129.contigs.RAST.CDS.1342 and ERR2230129.contigs.RAST.CDS.1343
   MetaNetX MNXR5051

136. Thiamine Transport in via Proton Antiport
   H+ [cytosol] + Thiamin [extracellular space] <-> H+ [extracellular space] + Thiamin [cytosol]
   Genes: ERR2230129.contigs.RAST.CDS.74
   MetaNetX MNXR104829

137. L-threonine reversible transport via proton symport
   H+ [extracellular space] + L-threonine [extracellular space] <-> H+ [cytosol] + L-threonine [cytosol]
   MetaNetX MNXR5067

138. Trimethylamine N-oxide transport via proton symport, reversible
   H+ [extracellular space] + Trimethylamine N-oxide [extracellular space] <-> H+ [cytosol] + Trimethylamine N-oxide [cytosol]

139. Trimethylamine transport via proton symport, reversible
   H+ [extracellular space] + trimethylamine [extracellular space] <-> H+ [cytosol] + trimethylamine [cytosol]

140. trehalose transport via PEP:Pyr PTS, EC 2.7.1.69
   Phosphoenolpyruvate [cytosol] + Trehalose [extracellular space] -> Pyruvate [cytosol] + alpha,alpha-Trehalose 6-phosphate [cytosol]
   Genes: ERR2230129.contigs.RAST.CDS.2393 and ERR2230129.contigs.RAST.CDS.1008 and ERR2230129.contigs.RAST.CDS.1008 and unknown gene
   MetaNetX MNXR5126

141. L-tryptophan reversible transport via proton symport
   H+ [extracellular space] + L-tryptophan [extracellular space] <-> H+ [cytosol] + L-tryptophan [cytosol]
   MetaNetX MNXR5145

142. Tyramine transport in via proton symport reversible
   H+ [extracellular space] + Tyramine [extracellular space] <-> H+ [cytosol] + Tyramine [cytosol]

143. L-tyrosine reversible transport via proton symport
   H+ [extracellular space] + L-tyrosine [extracellular space] <-> H+ [cytosol] + L-tyrosine [cytosol]
   MetaNetX MNXR5180

144. uracil transport in via proton symport
   H+ [extracellular space] + uracil [extracellular space] -> H+ [cytosol] + uracil [cytosol]
   Genes: ERR2230129.contigs.RAST.CDS.74 or ERR2230129.contigs.RAST.CDS.2039

145. L-valine reversible transport via proton symport
   H+ [extracellular space] + L-valine [extracellular space] <-> H+ [cytosol] + L-valine [cytosol]
   Genes: ERR2230129.contigs.RAST.CDS.108
   MetaNetX MNXR5323

146. xanthine transport in via proton symport
   H+ [extracellular space] + Xanthine [extracellular space] -> H+ [cytosol] + Xanthine [cytosol]
   Genes: ERR2230129.contigs.RAST.CDS.1053

147. zinc transport via ABC system, EC 3.6.3.5
   ATP [cytosol] + H2O [cytosol] + Zinc [extracellular space] -> ADP [cytosol] + H+ [cytosol] + phosphate [cytosol] + Zinc [cytosol]
   Genes: ERR2230129.contigs.RAST.CDS.1289 and ERR2230129.contigs.RAST.CDS.1291 and (ERR2230129.contigs.RAST.CDS.771 or ERR2230129.contigs.RAST.CDS.1290)
   MetaNetX MNXR5385

148. Major Facilitator (Mfs) Tcdb:2.A.18.6.3
   L-glutamate [extracellular space] + Sodium [extracellular space] -> L-glutamate [cytosol] + Sodium [cytosol]
   Genes: ERR2230129.contigs.RAST.CDS.2611

149. Major Facilitator(MFS) TCDB:2.A.1.14.6
   Chloride [extracellular space] <-> Chloride [cytosol]
   MetaNetX MNXR1218

150. Copper transport via ABC system, EC 3.6.3.4
   ATP [cytosol] + Cu2+ [extracellular space] + H2O [cytosol] -> ADP [cytosol] + Cu2+ [cytosol] + H+ [cytosol] + phosphate [cytosol]
   Genes: ERR2230129.contigs.RAST.CDS.794 or ERR2230129.contigs.RAST.CDS.2278 or ERR2230129.contigs.RAST.CDS.266 or ERR2230129.contigs.RAST.CDS.1600 or ERR2230129.contigs.RAST.CDS.2644
   MetaNetX MNXR19990

151. Copper export via ATPase, EC 3.6.3, 3.6.3.4
   ATP [cytosol] + Cu2+ [cytosol] + H2O [cytosol] -> ADP [cytosol] + Cu2+ [extracellular space] + H+ [cytosol] + phosphate [cytosol]
   Genes: ERR2230129.contigs.RAST.CDS.1600 or ERR2230129.contigs.RAST.CDS.266 or ERR2230129.contigs.RAST.CDS.2644 or ERR2230129.contigs.RAST.CDS.2278 or ERR2230129.contigs.RAST.CDS.794
   MetaNetX MNXR19990

152. potassium transport via uniport reversible (facilitated diffusion)
   potassium [extracellular space] <-> potassium [cytosol]
   MetaNetX MNXR3189

153. potassium proton antiporter irreversible
   H+ [extracellular space] + potassium [cytosol] -> H+ [cytosol] + potassium [extracellular space]
   Genes: ERR2230129.contigs.RAST.CDS.2647 or ERR2230129.contigs.RAST.CDS.599

154. magnesium transport via ABC system, EC 3.6.3.2
   ATP [cytosol] + H2O [cytosol] + magnesium [extracellular space] -> ADP [cytosol] + H+ [cytosol] + magnesium [cytosol] + phosphate [cytosol]
   MetaNetX MNXR3513

155. magnesium transport in/out via permease (no H+)
   magnesium [cytosol] <-> magnesium [extracellular space]
   Genes: ERR2230129.contigs.RAST.CDS.1134
   MetaNetX MNXR3516

156. D-ribose transport out via ABC system
   ATP [cytosol] + H2O [cytosol] + D-ribose [cytosol] -> ADP [cytosol] + H+ [cytosol] + phosphate [cytosol] + D-ribose [extracellular space]
   Genes: ERR2230129.contigs.RAST.CDS.508 and unknown genes
   MetaNetX MNXR69860

157. D-ribose transport via ABC system, EC 3.6.3.17
   ATP [cytosol] + H2O [cytosol] + D-ribose [extracellular space] -> ADP [cytosol] + H+ [cytosol] + phosphate [cytosol] + D-ribose [cytosol]
   Genes: unknown genes and ERR2230129.contigs.RAST.CDS.508) or ERR2230129.contigs.RAST.CDS.509
   MetaNetX MNXR69860